# Carbohydrate metabolism > mannose metabolism > phosphomannomutase

Organism: Chondrus crispus
Source: MapMan bin assignment (Mercator4 X4, Ensembl Plants 39)

Genes assigned to this bin (1):
- CHC_T00003000001 (hypothetical protein)

Identifier: 3.6.2
Parent bin: Carbohydrate metabolism > mannose metabolism
